External stimuli response > light > UV-A/blue light > phototropin-mediated photoperception > regulator kinase (BLUS)
Acer truncatum, MapMan bin assignment (PLAZA 5.0)

Identifier: 26.1.2.2.2
Parent bin: External stimuli response > light > UV-A/blue light > phototropin-mediated photoperception

Genes assigned to this bin (1):
- Atru.chr4.2154
